hypusine biosynthesis

Organism: Drosophila melanogaster
Source: FlyCyc (gene list; steps from MetaCyc) (computationally predicted pathway/genome database)

Identifier: PWY-5905
Pathway class: Modification of Amino Acid Within Proteins
Expected taxonomic range: Eukaryota
References: PMID 10542236, 11278418, 15951486, 17476569

Summary (from the reference record of this pathway):
The eukaryotic translation initiation factor 5A (eIF-5A), which is present in all eukaryotic cells, must be activated by post translational modification before it can participate in the initiation of protein synthesis. The modification involves the addition of a butylamine residue (derived from spermidine) to a highly conserved lysine in the eIF-5A protein [PMID 11278418]. This results in the formation of an unusual amino acid called hypusine. The biosynthesis of hypusine occurs exclusively within the eIF-5A precursor, and is catalyzed by two enzymatic steps, deoxyhypusine synthase (DHS) and deoxyhypusine hydroxylase (DOHH) [PMID 10542236].

The biosynthesis of hypusine is found in all eukaryotes and the DHS and DOHH enzymes are highly conserved, indicating that the fundamental cellular function of elF5A is maintained from plants to mammals. DHS enzymes have been isolated and characterized from several animals and plants. The second enzyme (DOHH) has been charaterized from mammals, and homologs were identified in the Arabidopsis and Oryza genomes.

In tomato there is an increase in the abundance of DHS mRNA as well as elf5A mRNA in senescing flowers and fruits and in environmentally stressed leaves, suggesting that this enzyme plays a role in programmed cell death [PMID 11278418]. The antisense suppression of deoxyhypusine synthase in tomato dealys fruit softening and alters growth and development [PMID 15951486].

The strict substrate specificity for hypusine modification provides possible drug targeting of these enzymes, particularly in aberrant cell proliferation [PMID 17476569].

Reactions in order:
1. spermidine + NAD+ => (E)-(4-aminobutylidene)(3-aminopropyl)amine + NADH + H+ (RXN-13414)
2. (E)-(4-aminobutylidene)(3-aminopropyl)amine + a [deoxyhypusine synthase]-L-lysine => a [deoxyhypusine synthase]-N-(4-aminobutylidene)-lysine + propane-1,3-diamine (RXN-13415)
3. a [deoxyhypusine synthase]-N-(4-aminobutylidene)-lysine + an [eIF5A-precursor]-lysine => an [eIF5A-precursor]-N-(4-aminobutylidene)-lysine + a [deoxyhypusine synthase]-L-lysine + H+ (RXN-13416)
4. an [eIF5A-precursor]-N-(4-aminobutylidene)-lysine + NADH + H+ => an [eIF5A-precursor]-deoxyhypusine + NAD+ (RXN-13417)
5. an [eIF5A-precursor]-deoxyhypusine + dioxygen + a reduced two electron carrier => an [eIF5A]-hypusine + H2O + an oxidized electron carrier (EC 1.14.99.29; DEOXYHYPUSINE-MONOOXYGENASE-RXN)

Genes (2): nero, Dhps
